EMBL GEMs Auricoccus indicus S31: Transport, extracellular
Organism: Auricoccus indicus S31
40 reactions and 28 genes.
The model file names no subsystems; reactions are grouped by the subsystem or pathway that their identifiers have in BiGG, VMH, KEGG or MetaCyc, so a group may be only a fragment of its pathway.

reaction | equation | compartment | EC | gene rule | PMID
Acetaldehyde reversible transport | Acetaldehyde [extracellular space] ⇌ Acetaldehyde [cytosol] | several | - | none (spontaneous) | -
L alanine reversible transport via proton symport | L-Alanine [extracellular space] + H+ [extracellular space] ⇌ L-Alanine [cytosol] + H+ [cytosol] | several | - | WP_077140637.1 or WP_083705852.1 | -
ARGtiDF | L-Arginine [extracellular space] ⇌ L-Arginine [cytosol] | several | - | WP_077140981.1 | -
Butyrate transport via proton symport, reversible | Butyrate (n-C4:0) [extracellular space] + H+ [extracellular space] ⇌ Butyrate (n-C4:0) [cytosol] + H+ [cytosol] | several | - | - | -
Lysine/Cadaverine antiporter | 1,5-Diaminopentane [cytosol] + H+ [extracellular space] + L-Lysine [extracellular space] → H+ [cytosol] + L-Lysine [cytosol] + 1,5-Diaminopentane [extracellular space] | several | - | - | -
LYStiDF | L-Lysine [extracellular space] ⇌ L-Lysine [cytosol] | several | - | WP_077140981.1 | -
Choline transport via proton symport | Choline [extracellular space] + H+ [extracellular space] ⇌ Choline [cytosol] + H+ [cytosol] | several | - | WP_077139551.1 | -
Citrate transport via succinate antiport | Succinate [cytosol] + Citrate [extracellular space] → Citrate [cytosol] + Succinate [extracellular space] | several | - | WP_077140883.1 | -
CO2 transporter via diffusion | CO2 [extracellular space] ⇌ CO2 [cytosol] | several | - | none (spontaneous) | -
Cytidine transport in via sodium symport | Cytidine [extracellular space] + Sodium [extracellular space] → Cytidine [cytosol] + Sodium [cytosol] | several | - | WP_077140969.1 | -
M-diaminopimelic acid ABC transport | ATP [cytosol] + H2O [cytosol] + Meso-2,6-Diaminoheptanedioate [extracellular space] → Meso-2,6-Diaminoheptanedioate [cytosol] + ADP [cytosol] + H+ [cytosol] + Phosphate [cytosol] | several | - | - | -
Deoxycytidine transport in via proton symport | Deoxycytidine [extracellular space] + H+ [extracellular space] → Deoxycytidine [cytosol] + H+ [cytosol] | several | - | WP_077140969.1 | -
D lactate transport via proton symport | H+ [extracellular space] + D-Lactate [extracellular space] ⇌ H+ [cytosol] + D-Lactate [cytosol] | several | - | WP_077139710.1 | -
Ethanolamine transport via diffusion  extracellular | Ethanolamine [extracellular space] ⇌ Ethanolamine [cytosol] | several | - | - | -
Glyceraldehyde facilitated diffusion | D-Glyceraldehyde [extracellular space] ⇌ D-Glyceraldehyde [cytosol] | several | - | WP_077140348.1 | -
Glycolate transport via proton symport, reversible | Glycolate [extracellular space] + H+ [extracellular space] ⇌ Glycolate [cytosol] + H+ [cytosol] | several | - | WP_077139710.1 | -
Glycerol transport via channel | Glycerol [cytosol] ⇌ Glycerol [extracellular space] | several | - | WP_077140348.1 | -
Guanine reversible transport via proton symport | Guanine [extracellular space] + H+ [extracellular space] → Guanine [cytosol] + H+ [cytosol] | several | - | WP_077139624.1 | -
H2O transport via diffusion | H2O [extracellular space] ⇌ H2O [cytosol] | several | - | none (spontaneous) | -
H2St | Hydrogen sulfide [extracellular space] ⇌ Hydrogen sulfide [cytosol] | several | - | none (spontaneous) | -
Hypoxanthine reversible transport via proton symport | H+ [extracellular space] + Hypoxanthine [extracellular space] → H+ [cytosol] + Hypoxanthine [cytosol] | several | - | WP_077139624.1 | -
Potassium reversible transport  via proton symport | H+ [extracellular space] + Potassium [extracellular space] → H+ [cytosol] + Potassium [cytosol] | several | - | WP_077140014.1 or (WP_077140014.1 and WP_083705929.1) | -
L lactate reversible transport via proton symport | H+ [extracellular space] + L-Lactate [extracellular space] ⇌ H+ [cytosol] + L-Lactate [cytosol] | several | - | WP_077139710.1 or WP_077139721.1 | -
Sodium proton antiporter  HNA is 11 | Sodium [cytosol] + H+ [extracellular space] → H+ [cytosol] + Sodium [extracellular space] | several | - | WP_077139567.1 or WP_077140641.1 or WP_077140686.1 or WP_077140687.1 or WP_077140688.1 or WP_077140689.1 or WP_077140690.1 or WP_077140691.1 or WP_077140893.1 or WP_083705794.1 or (WP_077140686.1 and WP_077140687.1 and WP_077140688.1 and WP_077140689.1 and WP_077140690.1 and WP_077140691.1 and WP_077141166.1) | -
Sodium proton antiporter (H:NA is 1.5) | 2 Sodium [cytosol] + 3 H+ [extracellular space] → 3 H+ [cytosol] + 2 Sodium [extracellular space] | several | - | WP_083705815.1 | -
Ammonia reversible transport | Ammonium [extracellular space] ⇌ Ammonium [cytosol] | several | - | none (spontaneous) | -
NMN permease | NMN [extracellular space] → NMN [cytosol] | several | - | WP_077139741.1 | -
NO transport (diffusion) | Nitric oxide [extracellular space] ⇌ Nitric oxide [cytosol] | several | - | - | -
O2 transport  diffusion | O2 [extracellular space] ⇌ O2 [cytosol] | several | - | none (spontaneous) | -
Phosphate reversible transport via symport | H+ [extracellular space] + Phosphate [extracellular space] ⇌ H+ [cytosol] + Phosphate [cytosol] | several | - | WP_077141098.1 | -
L proline reversible transport via proton symport | H+ [extracellular space] + L-Proline [extracellular space] ⇌ H+ [cytosol] + L-Proline [cytosol] | several | - | WP_077139886.1 | -
Na+/Proline-L symporter | Sodium [extracellular space] + L-Proline [extracellular space] → Sodium [cytosol] + L-Proline [cytosol] | several | - | WP_077139886.1 | -
Spermidine transport out via proton antiport | Spermidine [cytosol] + H+ [extracellular space] → H+ [cytosol] + Spermidine [extracellular space] | several | - | WP_077139622.1 | -
Thymidine transport in via sodium symport | Sodium [extracellular space] + Thymidine [extracellular space] → Sodium [cytosol] + Thymidine [cytosol] | several | - | WP_077140969.1 | -
Thiamine transport in via proton symport | H+ [extracellular space] + Thiamin [extracellular space] → H+ [cytosol] + Thiamin [cytosol] | several | - | - | -
Urea transport via facilitate diffusion | Urea [extracellular space] ⇌ Urea [cytosol] | several | - | WP_077140348.1 | -
Uridine transport in via proton symport | H+ [extracellular space] + Uridine [extracellular space] → H+ [cytosol] + Uridine [cytosol] | several | - | WP_077140969.1 | -
Uridine transport in via sodium symport | Sodium [extracellular space] + Uridine [extracellular space] → Sodium [cytosol] + Uridine [cytosol] | several | - | WP_077140969.1 | -
Ornithine transport via diffusion | Ornithine [extracellular space] ⇌ Ornithine [cytosol] | several | - | WP_077140981.1 | -
Putrescine/ornithine antiporter | Ornithine [cytosol] + Putrescine [extracellular space] ⇌ Putrescine [cytosol] + Ornithine [extracellular space] | several | - | - | -